# RNA biosynthesis > transcriptional regulation > transcription factor (BBR/BPC)

Organism: Citrus clementina
Source: MapMan bin assignment (PLAZA 5.0)

Genes assigned to this bin (3):
- LOC18035514 (protein BASIC PENTACYSTEINE4)
- LOC18042124 (protein BASIC PENTACYSTEINE6)
- LOC18052554 (protein BASIC PENTACYSTEINE2)

Identifier: 15.5.32
Parent bin: RNA biosynthesis > transcriptional regulation
